Regulon: OPUNC01G41070 targets
Species: Oryza punctata
Database: PlantRegMap
Method: promoter scan with the factor's binding motif, no further support

Genes with the motif in their promoter (230):
EPlOPUG00000000337, EPlOPUG00000000345, EPlOPUG00000000346, EPlOPUG00000000347, EPlOPUG00000000582, EPlOPUG00000000793, EPlOPUG00000000795, EPlOPUG00000001121, EPlOPUG00000001713, EPlOPUG00000001718, EPlOPUG00000002213, EPlOPUG00000002337, EPlOPUG00000002338, EPlOPUG00000002374, EPlOPUG00000002421, EPlOPUG00000002432, EPlOPUG00000002502, EPlOPUG00000002554, EPlOPUG00000002901, EPlOPUG00000003225, EPlOPUG00000003253, EPlOPUG00000003254, EPlOPUG00000003589, EPlOPUG00000003659, EPlOPUG00000003678,
EPlOPUG00000003693, EPlOPUG00000003901, EPlOPUG00000004027, EPlOPUG00000004043, EPlOPUG00000004112, EPlOPUG00000004113, EPlOPUG00000004114, EPlOPUG00000004209, EPlOPUG00000004271, EPlOPUG00000004321, EPlOPUG00000004363, EPlOPUG00000004385, EPlOPUG00000004675, EPlOPUG00000004676, EPlOPUG00000004790, EPlOPUG00000004985, EPlOPUG00000005159, MLO, OPUNC01G00370, OPUNC01G01370, OPUNC01G04440, OPUNC01G04840, OPUNC01G06060, OPUNC01G07340, OPUNC01G09040,
OPUNC01G11780, OPUNC01G11930, OPUNC01G13610, OPUNC01G16460, OPUNC01G17570, OPUNC01G20540, OPUNC01G20780, OPUNC01G26740, OPUNC01G28310, OPUNC01G29270, OPUNC01G31370, OPUNC01G31720, OPUNC01G32880, OPUNC01G39840, OPUNC01G41660, OPUNC02G02540, OPUNC02G03030, OPUNC02G03610, OPUNC02G05820, OPUNC02G07280, OPUNC02G09990, OPUNC02G11390, OPUNC02G17250, OPUNC02G18400, OPUNC02G19470,
OPUNC02G19950, OPUNC02G22180, OPUNC02G23230, OPUNC02G23270, OPUNC02G23950, OPUNC02G24700, OPUNC02G25350, OPUNC02G25410, OPUNC02G27470, OPUNC02G28280, OPUNC02G29880, OPUNC02G30680, OPUNC02G31990, OPUNC02G32880, OPUNC03G00760, OPUNC03G09850, OPUNC03G11040, OPUNC03G13940, OPUNC03G15140, OPUNC03G16910, OPUNC03G17050, OPUNC03G17330, OPUNC03G19900, OPUNC03G22800, OPUNC03G23910,
OPUNC03G24780, OPUNC03G27580, OPUNC03G29550, OPUNC03G29930, OPUNC03G30220, OPUNC03G30250, OPUNC03G30660, OPUNC03G34360, OPUNC03G34370, OPUNC03G34730, OPUNC03G35400, OPUNC03G36710, OPUNC03G37240, OPUNC03G38040, OPUNC04G00330, OPUNC04G02600, OPUNC04G07120, OPUNC04G07130, OPUNC04G09920, OPUNC04G11070, OPUNC04G13120, OPUNC04G14540, OPUNC04G15070, OPUNC04G18670, OPUNC04G23530,
OPUNC04G24790, OPUNC04G26730, OPUNC04G27790, OPUNC04G28060, OPUNC04G28390, OPUNC05G00730, OPUNC05G00770, OPUNC05G00800, OPUNC05G07550, OPUNC05G08350, OPUNC05G12000, OPUNC05G13980, OPUNC05G14540, OPUNC05G18540, OPUNC05G20080, OPUNC06G01660, OPUNC06G02740, OPUNC06G03310, OPUNC06G06430, OPUNC06G07520, OPUNC06G08990, OPUNC06G09120, OPUNC06G15030, OPUNC06G16150, OPUNC06G17200,
OPUNC06G20250, OPUNC06G21530, OPUNC06G21540, OPUNC06G21640, OPUNC06G21750, OPUNC06G21810, OPUNC06G22570, OPUNC06G22680, OPUNC06G22770, OPUNC06G23640, OPUNC06G25100, OPUNC06G25470, OPUNC07G02290, OPUNC07G02920, OPUNC07G02930, OPUNC07G04350, OPUNC07G10290, OPUNC07G15200, OPUNC07G16230, OPUNC07G17680, OPUNC07G20610, OPUNC07G22420, OPUNC07G24410, OPUNC08G00940, OPUNC08G03550,
OPUNC08G04210, OPUNC08G04740, OPUNC08G04780, OPUNC08G07320, OPUNC08G07560, OPUNC08G08980, OPUNC08G09550, OPUNC08G10370, OPUNC08G10790, OPUNC08G11040, OPUNC08G11380, OPUNC08G17340, OPUNC08G18980, OPUNC08G21210, OPUNC08G21300, OPUNC08G21520, OPUNC08G21860, OPUNC09G02550, OPUNC09G02640, OPUNC09G04980, OPUNC09G05220, OPUNC09G05690, OPUNC09G06310, OPUNC09G06550, OPUNC09G12070,
OPUNC09G12460, OPUNC09G15180, OPUNC09G17000, OPUNC10G00450, OPUNC10G02930, OPUNC10G04890, OPUNC10G08660, OPUNC10G08990, OPUNC10G09720, OPUNC10G11210, OPUNC10G14420, OPUNC10G14490, OPUNC11G02390, OPUNC11G04890, OPUNC11G12210, OPUNC11G12600, OPUNC11G15060, OPUNC11G15450, OPUNC11G19310, OPUNC12G01260, OPUNC12G08490, OPUNC12G08890, OPUNC12G08970, OPUNC12G09310, OPUNC12G09940,
OPUNC12G10520, OPUNC12G10940, OPUNC12G14180, OPUNC12G14250, OPUNC12G16540
